Organism: Faecalibacterium hattorii. Proteins placed by automatic annotation (unreviewed entries).

Member: ribonucleoside-diphosphate reductase (EC 1.17.4.1). Genes: C4N23_12090 (A0A329U5X9), C4N23_12085 (A0A329U7E8)
  a 2'-deoxyribonucleoside 5'-diphosphate + [thioredoxin]-disulfide + H2O = a ribonucleoside 5'-diphosphate + [thioredoxin]-dithiol [RHEA:23252]

Pathway: DNA replication (genetic information processing) in Faecalibacterium hattorii.
